Fatty acid biosynthesis in Metschnikowia aff. pulcherrima

Class: Lipid metabolism. Proteins placed by automatic annotation (unreviewed entries).

Member: very-long-chain (3R)-3-hydroxyacyl-CoA dehydratase (EC 4.2.1.134). Genes: MPUL0E02700 (METSCH_E02700, A0A4P6XVD4), MPUL0F05350 (METSCH_F05350, A0A4P6XWF7), MPUL0F05330 (METSCH_F05330, A0A4P6XXV9)
  a very-long-chain (3R)-3-hydroxyacyl-CoA = a very-long-chain (2E)-enoyl-CoA + H2O [RHEA:45812]
Member: very-long-chain 3-oxoacyl-CoA reductase (EC 1.1.1.330). Genes: MPUL0B07990 (METSCH_B07990, A0A4P6XJU6)
  a very-long-chain (3R)-3-hydroxyacyl-CoA + NADP(+) = a very-long-chain 3-oxoacyl-CoA + NADPH + H(+) [RHEA:48680]
